Pathway: Oxidative phosphorylation - Lodderomyces elongisporus
KEGG pathway lel00190
Organism: Lodderomyces elongisporus (Eukaryotes > Fungi > Ascomycetes > Pichiomycetes)
The steps and any description are KEGG's general ones. This genome's genes are matched to them by orthology.
Class: Metabolism > Energy metabolism

Reactions
  Succinate + Quinone => Fumarate + Hydroquinone. Quinone + Succinate <=> Hydroquinone + Fumarate (R02164, EC 1.3.5.1). Catalysed by succinate dehydrogenase (ubiquinone) flavoprotein subunit: SDH1_1 (PVL30_001746), SDH1_3 (PVL30_004481); succinate dehydrogenase (ubiquinone) iron-sulfur subunit: SDH2 (PVL30_002772); succinate dehydrogenase (ubiquinone) cytochrome b560 subunit: SDH3 (PVL30_000895); succinate dehydrogenase (ubiquinone) membrane anchor subunit: SDH4 (PVL30_001492), PVL30_004918.
  Ubiquinone + NADH + H+ => Ubiquinol + NAD+. Ubiquinone + NADH + H+ + 4 H+ <=> Ubiquinol + NAD+ + 4 H+ (R11945, EC 7.1.1.2). Catalysed by NADH dehydrogenase (ubiquinone) Fe-S protein 1: NUO78 (PVL30_002381); NADH dehydrogenase (ubiquinone) Fe-S protein 2: NUO49 (PVL30_005273); NADH dehydrogenase (ubiquinone) Fe-S protein 3: ALI1 (PVL30_002050); NADH dehydrogenase (ubiquinone) Fe-S protein 7: NdufS7 (PVL30_003858); NADH dehydrogenase (ubiquinone) Fe-S protein 8: NdufS8 (PVL30_000310); NADH dehydrogenase (ubiquinone) flavoprotein 1: NDH51 (PVL30_001933); NADH dehydrogenase (ubiquinone) flavoprotein 2: NUO24 (PVL30_001173).
  Ubiquinone + Succinate <=> Ubiquinol + Fumarate (R13223, EC 1.3.5.1). Catalysed by succinate dehydrogenase (ubiquinone) flavoprotein subunit: SDH1_1, SDH1_3; succinate dehydrogenase (ubiquinone) iron-sulfur subunit: SDH2.

Other genes on the map
  NdufS4 (PVL30_001339): ndufs4 NADH dehydrogenase Fe-S protein subunit [K03937]
  PVL30_002073: uncharacterized protein [K03938]
  PVL30_003607: uncharacterized protein [K03939]
  PVL30_004995: uncharacterized protein [K03946]
  PVL30_000127: uncharacterized protein [K03949]
  PVL30_001456: uncharacterized protein [K03950]
  NdufA8 (PVL30_000106): ndufa8, NADH-ubiquinone oxidoreductase complex I 19kd subunit [K03952]
  EFM5_1 (PVL30_002248): Protein-lysine N-methyltransferase efm5 [K03953]
  ACP1 (PVL30_000744): acyl carrier protein [K03955]
  ACP2 (PVL30_001944): mitochondrial acyl carrier protein [K03955]
  NUO17 (PVL30_003590): NADH:ubiquinone oxidoreductase, B17.2 subunit [K11352]
  PVL30_000551: uncharacterized protein [K11353]
  PVL30_001738: uncharacterized protein [K03963]
  PVL30_001739: uncharacterized protein [K03963]
  PVL30_003318: uncharacterized protein [K03964]
  PVL30_005712: uncharacterized protein [K03965]
  NDE1_2 (PVL30_000210): NADH:ubiquinone oxidoreductase [K03885; EC 1.6.5.9]
  NDE1_3 (PVL30_002043): NADH:ubiquinone oxidoreductase [K03885; EC 1.6.5.9]
  FES1_1 (PVL30_003503): hsp70 nucleotide exchange factor fes1 [K00411; EC 7.1.1.8]
  CYT1 (PVL30_000923): cytochrome c1 [K00413]
  COR1 (PVL30_004808): Cytochrome b-c1 complex subunit 1, mitochondrial [K00414]
  QCR2 (PVL30_004669): ubiquinol-cytochrome c reductase core subunit 1 [K00415]
  QCR7 (PVL30_005661): Cytochrome b-c1 complex subunit 7 [K00417]
  QCR8 (PVL30_001931): ubiquinol--cytochrome-c reductase subunit 8 [K00418]
  QCR9 (PVL30_003948): qcr9 subunit 9 of the ubiquinol cytochrome-c reductase complex [K00419]
  QCR10 (PVL30_001943): ubiquinol-cytochrome c reductase core subunit 10 qcr10 [K00420]
  COX10 (PVL30_004792): Protoheme IX farnesyltransferase, mitochondrial [K02257; EC 2.5.1.141]
  cox5 (PVL30_000311): Cytochrome c oxidase subunit 5B, mitochondrial [K02263]
  COX6 (PVL30_001253): Cytochrome c oxidase subunit 6 [K02264]
  COX4 (PVL30_000888): Cytochrome c oxidase subunit 4 [K02265]
  PVL30_000885: uncharacterized protein [K02266]
  COX12 (PVL30_005706): Cytochrome c oxidase subunit 6B [K02267]
  COX8 (PVL30_000943): Cytochrome c oxidase subunit 8A, mitochondrial [K02272]
  COX11 (PVL30_004115): Cytochrome c oxidase assembly protein cox11, mitochondrial [K02258]
  COX15 (PVL30_005437): Cytochrome c oxidase assembly protein cox15 [K02259; EC 1.17.99.9]
  CYC1 (PVL30_003206): iso-1-cytochrome c [K08738]
  ATP1 (PVL30_001787): Alpha subunit of the F1 sector of mitochondrial F1F0 ATP synthase [K02132]
  ATP2 (PVL30_004023): atp2, beta subunit of the F1 sector of mitochondrial F1F0 ATP synthase [K02133; EC 7.1.2.2]
  ATP3 (PVL30_000167): atp3 gamma subunit of the F1 sector of mitochondrial F1F0 ATP synthase [K02136]
  ATP16 (PVL30_002353): delta subunit of the central stalk of mitochondrial F1F0 ATP synthase, atp16 [K02134]
  ATP5 (PVL30_002274): ATP synthase F0 subcomplex subunit OSCP atp5 [K02137]
  ATP4 (PVL30_001911): atp4 subunit B of the stator stalk of mitochondrial F1F0 ATP synthase [K02127]
  ATP7 (PVL30_000796): ATP synthase D subunit [K02138]
  ATP17 (PVL30_000041): ATP synthase F chain, mitochondrial precursor [K02139]
  ATP20 (PVL30_003010): ATP synthase subunit G atp20 [K02140]
  ATP14 (PVL30_001854): ATP synthase F0 subcomplex subunit H atp14 [K02141]
  VMA1 (PVL30_002250): H(+)-transporting V1 sector ATPase subunit A [K02145; EC 7.1.2.2]
  VMA2 (PVL30_002660): Vacuolar ATP synthase subunit B [K02147]
  VMA5 (PVL30_003479): Vacuolar ATP synthase subunit C [K02148]
  VMA8 (PVL30_004478): H(+)-transporting V1 sector ATPase subunit D [K02149]
  VMA4 (PVL30_000056): V-ATPase V1 sector subunit E [K02150]
  VMA7 (PVL30_000990): H(+)-transporting V1 sector ATPase subunit F [K02151]
  VMA10 (PVL30_003320): H(+)-transporting V1 sector ATPase subunit G [K02152]
  VMA13 (PVL30_002956): H(+)-transporting V1 sector ATPase subunit H [K02144]
  VPH1 (PVL30_004179): H(+)-transporting V0 sector ATPase subunit A [K02154]
  STV1 (PVL30_005387): H(+)-transporting V0 sector ATPase subunit A [K02154]
  CUP5 (PVL30_003499): vacuolar ATPase V0 domain subunit C [K02155]
  VMA11 (PVL30_005169): v-type proton ATPase 16 kDa proteolipid subunit 2 [K02155]
  VMA16 (PVL30_002891): H(+)-transporting V0 sector ATPase subunit c'' [K03661]
  VMA6 (PVL30_004013): H(+)-transporting V0 sector ATPase subunit D [K02146]
  VMA9 (PVL30_001022): H(+)-transporting V0 sector ATPase subunit E [K02153]
  PMA1 (PVL30_002237): plasma membrane H+-ATPase [K01535; EC 7.1.2.1]
  PPA2 (PVL30_000409): inorganic pyrophosphatase [K01507; EC 3.6.1.1]
  IPP1 (PVL30_003406): Inorganic pyrophosphatase [K01507; EC 3.6.1.1]

Modules complete in this genome
  NADH dehydrogenase (ubiquinone) Fe-S protein/flavoprotein complex, mitochondria (M00143)
  Succinate dehydrogenase (ubiquinone) (M00148)
